Organism: Caminibacter mediatlanticus TB-2, genome GCF_005843985.1 (Campylobacterota); 11 of 16 orthologous groups of one pathway present.

- GltA, Citrate synthase (COG0372; EC 2.3.3.16): FE773_RS04940 (WP_138323301.1, 615 aa)
  oxaloacetate + acetyl-CoA + H2O = citrate + CoA + H(+)
- AcnB, Aconitase B (COG1049; EC 4.2.1.3): FE773_RS02120 (WP_138322946.1, 861 aa)
  citrate = D-threo-isocitrate
- IcdM, Isocitrate dehydrogenase (COG2838; EC 1.1.1.42): FE773_RS05155 (WP_138323331.1, 738 aa)
  D-threo-isocitrate + NADP(+) = 2-oxoglutarate + CO2 + NADPH
- LeuB, Isocitrate dehydrogenase (COG0473; EC 1.1.1.42): FE773_RS03590 (WP_007473884.1, 354 aa)
  D-threo-isocitrate + NADP(+) = 2-oxoglutarate + CO2 + NADPH
- SucD, Succinyl-CoA synthetase, alpha subunit (COG0074; EC 6.2.1.5): FE773_RS04940 (WP_138323301.1, 615 aa), FE773_RS05180 (WP_138323335.1, 292 aa)
  succinate + ATP + CoA = succinyl-CoA + ADP + phosphate
- SucC, Succinyl-CoA synthetase, beta subunit (COG0045; EC 6.2.1.5): FE773_RS04935 (WP_007475383.1, 444 aa), FE773_RS05175 (WP_138323334.1, 390 aa)
  succinate + ATP + CoA = succinyl-CoA + ADP + phosphate
- SdhA, Succinate dehydrogenase, flavoprotein subunit (COG1053; EC 1.3.5.1): FE773_RS06840 (WP_138323588.1, 520 aa), FE773_RS06905 (WP_138323597.1, 569 aa), FE773_RS07265 (WP_138323656.1, 568 aa)
  a quinone + succinate = fumarate + a quinol
- SdhB/FrdB, Succinate dehydrogenase, Fe-S protein subunit (COG0479; EC 1.3.5.1): FE773_RS06900 (WP_007473051.1, 322 aa), FE773_RS07250 (WP_138323654.1, 236 aa)
  a quinone + succinate = fumarate + a quinol
- TtdA, Fumarate hydratase class I, N-terminal domain (COG1951; EC 4.2.1.2): FE773_RS05165 (WP_138323333.1, 286 aa)
  (S)-malate = fumarate + H2O
- FumA, Fumarate hydratase class I, C-terminal domain (COG1838; EC 4.2.1.2): FE773_RS05170 (WP_007474170.1, 185 aa)
  (S)-malate = fumarate + H2O
- Mdh, Malate dehydrogenase (COG0039; EC 1.1.1.37): FE773_RS05160 (WP_138323332.1, 314 aa)
  (S)-malate + NAD(+) = oxaloacetate + NADH + H(+)
Not found in this genome: AcnA (COG1048), Icd (COG0538), SucA (COG0567), FumC (COG0114), AllD (COG2055)

Pathway or system: TCA cycle.
